A KEGG organism pathway
Organism: Xanthomonas euvesicatoria pv. citrumelo F1 (Prokaryotes > Bacteria > other Gammaproteobacteria > Xanthomonas)
Projected from a reference pathway through KEGG orthologs, so not all of it need apply to this organism.

## Genes
  XACM_1244: Hsp90 family heat shock protein [K04079]
  htpG (XACM_2508): heat shock protein 90 [K04079]
  XACM_1117: low molecular weight heat shock protein [K13993]

This pathway is Protein processing in endoplasmic reticulum - Xanthomonas euvesicatoria pv. citrumelo F1.
KEGG pathway xax04141
Class: Genetic Information Processing > Folding, sorting and degradation
